MapMan bin: RNA biosynthesis > transcriptional regulation > transcription factor (SAP)
Species: Glycine max
Database: MapMan bin assignment (MapMan store resource 533)
Identifier: 15.5.45
Parent bin: RNA biosynthesis > transcriptional regulation

Genes assigned to this bin (2):
- LOC100781108 (transcriptional regulator STERILE APETALA)
- LOC100807240 (transcriptional regulator STERILE APETALA)
